Lipoprotein biosynthesis (diacylglyceryl transfer) in Pseudorhodobacter turbinis

Class: Protein modification. Proteins placed by automatic annotation (unreviewed entries).

Member: phosphatidylglycerol--prolipoprotein diacylglyceryl transferase (EC 2.5.1.145). Genes: lgt (EOK75_12075, A0A4P8EID3)
  L-cysteinyl-[prolipoprotein] + a 1,2-diacyl-sn-glycero-3-phospho-(1'-sn-glycerol) = an S-1,2-diacyl-sn-glyceryl-L-cysteinyl-[prolipoprotein] + sn-glycerol 1-phosphate + H(+) [RHEA:56712]
